CXCL10
Organism: Bos taurus
Protein name: C-X-C motif chemokine 10

Receptors in cell-cell communication lists:
1. ACKR1 (Atypical chemokine receptor 1): listed by ConnectomeDB2025; inferred from the human pair; PMID 15358176
2. ACKR2: listed by ConnectomeDB2025; inferred from the human pair; PMID 33801414
3. CCR3: listed by ConnectomeDB2025; inferred from the human pair; PMID 11110785
4. CXCR3 (C-X-C chemokine receptor type 3): listed by ConnectomeDB2025; inferred from the human pair; PMID 10233762, 10556837, 12571234, 15761110, 28724396, 9064356, 9660793
5. GPR182: listed by ConnectomeDB2025; inferred from the human pair; PMID 33875597
6. SDC4: listed by ConnectomeDB2025; inferred from the human pair; PMID 20484822
7. TLR4 (Toll-like receptor 4): listed by ConnectomeDB2025; inferred from the human pair; PMID 28724396